Tricarboxylic acid cycle in Sphingomonas sanxanigenens DSM 19645 = NX02

Class: Carbohydrate metabolism. Proteins placed by automatic annotation (unreviewed entries).

Sub-pathway: isocitrate from oxaloacetate
Step 1 of 2: citrate synthase (unknown stereospecificity) (EC 2.3.3.16); citrate (Si)-synthase (EC 2.3.3.1). Genes: gltA (NX02_24250, W0AIR3)
  oxaloacetate + acetyl-CoA + H2O = citrate + CoA + H(+) [RHEA:16845]
Step 2 of 2: aconitate hydratase (EC 4.2.1.3); 2-methylisocitrate dehydratase (EC 4.2.1.99). Genes: NX02_20195 (W0AF11)
  citrate = D-threo-isocitrate [RHEA:10336]
  (2S,3R)-3-hydroxybutane-1,2,3-tricarboxylate = 2-methyl-cis-aconitate + H2O [RHEA:17941]

Sub-pathway: succinate from succinyl-CoA (ligase route)
Step 1 of 1: succinate--CoA ligase (ADP-forming) (EC 6.2.1.5); succinate--CoA ligase (GDP-forming) (EC 6.2.1.4). Genes: sucD (NX02_16535, W0AD46)
  succinate + ATP + CoA = succinyl-CoA + ADP + phosphate [RHEA:17661]
  GTP + succinate + CoA = succinyl-CoA + GDP + phosphate [RHEA:22120]
Step 1 of 1: succinate--CoA ligase (ADP-forming) (EC 6.2.1.5); succinate--CoA ligase (GDP-forming) (EC 6.2.1.4); malate--CoA ligase (EC 6.2.1.9). Genes: sucC (NX02_21740, W0ADM7)
  succinate + ATP + CoA = succinyl-CoA + ADP + phosphate [RHEA:17661]
  GTP + succinate + CoA = succinyl-CoA + GDP + phosphate [RHEA:22120]
  (S)-malate + ATP + CoA = (S)-malyl-CoA + ADP + phosphate [RHEA:26193]

Sub-pathway: fumarate from succinate (eukaryal route)
Step 1 of 1: succinate dehydrogenase (EC 1.3.5.1). Genes: sdhB (NX02_16575, W0AAQ9), NX02_23025 (W0AI46)
  a quinone + succinate = fumarate + a quinol [RHEA:40523]

Sub-pathway: (S)-malate from fumarate
Step 1 of 1: fumarate hydratase (EC 4.2.1.2). Genes: fumC (NX02_23390, W0AJ15)
  (S)-malate = fumarate + H2O [RHEA:12460]

Not placed at a step:
Other members. Genes: NX02_23020 (W0AGH6)
